DNA damage response > base excision repair (BER) > DNA phosphatase (ZDP)
Beta vulgaris subsp. vulgaris, MapMan bin assignment (MapMan store resource 534)

Identifier: 14.5.6
Parent bin: DNA damage response > base excision repair (BER)

Genes assigned to this bin (1):
- bv4_085670_zrtu
